MapMan bin: Protein homeostasis > ubiquitin-proteasome system > ubiquitin-fold protein conjugation > MUB conjugation
Species: Quercus lobata
Database: MapMan bin assignment (PLAZA 5.0)
Identifier: 19.2.2.5
Parent bin: Protein homeostasis > ubiquitin-proteasome system > ubiquitin-fold protein conjugation
Child terms with annotated genes: Protein homeostasis > ubiquitin-proteasome system > ubiquitin-fold protein conjugation > MUB conjugation > ubiquitin-fold protein (MUB) (5); Protein homeostasis > ubiquitin-proteasome system > ubiquitin-fold protein conjugation > MUB conjugation > conjugation E2 protein (7)

Protein homeostasis > ubiquitin-proteasome system > ubiquitin-fold protein conjugation > MUB conjugation > ubiquitin-fold protein (MUB) (5):
- LOC115969937 (membrane-anchored ubiquitin-fold protein 3-like)
- QL10p001851
- QL02p070694
- MUB6 (membrane-anchored ubiquitin-fold protein 6 precursor)
- LOC115975579 (membrane-anchored ubiquitin-fold protein 1-like)

Protein homeostasis > ubiquitin-proteasome system > ubiquitin-fold protein conjugation > MUB conjugation > conjugation E2 protein (7):
QL04p088986, LOC115968117, LOC115975341, UBC30, QL04p088535, UBC10, LOC115952454
